Organism: Beta vulgaris
Source: MapMan bin assignment (PLAZA 5.0)

Genes assigned to this bin (1):
- EL10Ac7g16269

MapMan bin: Protein biosynthesis > organelle machinery > mitochondrial ribosome > large ribosomal subunit proteome > component mtRPL22
Identifier: 17.7.1.1.21
Parent bin: Protein biosynthesis > organelle machinery > mitochondrial ribosome > large ribosomal subunit proteome
